A KEGG organism pathway
Organism: Rubinisphaera brasiliensis (Prokaryotes > Bacteria > Planctomycetota > Rubinisphaera)
The steps and any description are KEGG's general ones. This genome's genes are matched to them by orthology.

[Reaction sequence 1 (genes listed for only part of it)]
1) Sulfur-carrier protein => Adenylyl-[sulfur-carrier protein]. Reaction R07459. No gene is listed for this step.
2) Adenylyl-[sulfur-carrier protein] => Thiocarboxy-[sulfur-carrier protein]. Reaction R07461. No gene is listed for this step.
3) New starting compound: Glycine => Iminoglycine. Glycine + Oxygen <=> Iminoglycine + Hydrogen peroxide (R07463, EC 1.4.3.19). Catalysed by glycine oxidase: Plabr_2608, Plabr_2896.
4) 1-Deoxy-D-xylulose 5-phosphate + Iminoglycine + Thiocarboxy-[sulfur-carrier protein] => 2-[(2R,5Z)-2-Carboxy-4-methylthiazol-5(2H)-ylidene]ethyl phosphate. 1-Deoxy-D-xylulose 5-phosphate + Iminoglycine + Thiocarboxy-[sulfur-carrier protein] <=> 2-[(2R,5Z)-2-Carboxy-4-methylthiazol-5(2H)-ylidene]ethyl phosphate + Sulfur-carrier protein + 2 H2O (R10247, EC 2.8.1.10). Catalysed by thiazole synthase: Plabr_4026.
5) 2-[(2R,5Z)-2-Carboxy-4-methylthiazol-5(2H)-ylidene]ethyl phosphate => 2-(2-Carboxy-4-methylthiazol-5-yl)ethyl phosphate. Reaction R09977. No gene is listed for this step.
6) New starting compound: Aminoimidazole ribotide => 4-Amino-2-methyl-5-(phosphooxymethyl)pyrimidine. Aminoimidazole ribotide + S-Adenosyl-L-methionine <=> 4-Amino-2-methyl-5-(phosphooxymethyl)pyrimidine + 5'-Deoxyadenosine + L-Methionine + Formate + CO (R03472, EC 4.1.99.17). Catalysed by phosphomethylpyrimidine synthase: Plabr_0481.
7) 4-Amino-2-methyl-5-(phosphooxymethyl)pyrimidine => 4-Amino-5-hydroxymethyl-2-methylpyrimidine diphosphate. Reaction R04509. No gene is listed for this step.
8) 4-Amino-5-hydroxymethyl-2-methylpyrimidine diphosphate + 2-(2-Carboxy-4-methylthiazol-5-yl)ethyl phosphate => Thiamin monophosphate. 4-Amino-5-hydroxymethyl-2-methylpyrimidine diphosphate + 2-(2-Carboxy-4-methylthiazol-5-yl)ethyl phosphate <=> Thiamin monophosphate + Diphosphate + CO2 (R10712, EC 2.5.1.3). Catalysed by thiamine-phosphate pyrophosphorylase: Plabr_4061.
9) Thiamin monophosphate => Thiamin diphosphate. ATP + Thiamin monophosphate <=> ADP + Thiamin diphosphate (R00617, EC 2.7.4.16). Catalysed by thiamine-monophosphate kinase: Plabr_2354.

[Further reactions]
Thiamin monophosphate => Thiamine. Thiamin monophosphate + H2O <=> Thiamine + Orthophosphate (R02135, EC 3.1.3.1, 3.1.3.100). Catalysed by alkaline phosphatase: Plabr_3298; ribosome biogenesis GTPase / thiamine phosphate phosphatase: Plabr_0633.
4-Amino-5-hydroxymethyl-2-methylpyrimidine diphosphate + 4-Methyl-5-(2-phosphooxyethyl)thiazole => Thiamin monophosphate. 4-Amino-5-hydroxymethyl-2-methylpyrimidine diphosphate + 4-Methyl-5-(2-phosphooxyethyl)thiazole <=> Diphosphate + Thiamin monophosphate (R03223, EC 2.5.1.3). Catalysed by thiamine-phosphate pyrophosphorylase: Plabr_4061.
Thiamin diphosphate => Thiamin monophosphate. Thiamin diphosphate + H2O <=> Thiamin monophosphate + Orthophosphate (R00615, EC 3.6.1.-). Catalysed by ribosome biogenesis GTPase / thiamine phosphate phosphatase: Plabr_0633.
Thiamin diphosphate => Thiamin triphosphate. Thiamin diphosphate + ADP <=> Thiamin triphosphate + AMP (R11319, EC 2.7.4.3). Catalysed by adenylate kinase: Plabr_3666.
D-Glyceraldehyde 3-phosphate + Pyruvate => 1-Deoxy-D-xylulose 5-phosphate. Pyruvate + D-Glyceraldehyde 3-phosphate <=> 1-Deoxy-D-xylulose 5-phosphate + CO2 (R05636, EC 2.2.1.7). Catalysed by 1-deoxy-D-xylulose-5-phosphate synthase: Plabr_2603.
[Enzyme]-cysteine + L-Cysteine => [Enzyme]-S-sulfanylcysteine. [Enzyme]-cysteine + L-Cysteine <=> [Enzyme]-S-sulfanylcysteine + L-Alanine (R07460, EC 2.8.1.7). Catalysed by cysteine desulfurase: Plabr_4621.

This pathway is Thiamine metabolism - Rubinisphaera brasiliensis.
KEGG pathway pbs00730
Class: Metabolism > Metabolism of cofactors and vitamins
